Fatty acid biosynthesis in Carboxydothermus hydrogenoformans Z-2901

Class: Lipid metabolism. Proteins placed by automatic annotation (unreviewed entries).

Member: beta-ketoacyl-[acyl-carrier-protein] synthase III (EC 2.3.1.180); branched-chain beta-ketoacyl-[acyl-carrier-protein] synthase (EC 2.3.1.300). Genes: fabH (CHY_1450, Q3AC52)
  malonyl-[ACP] + acetyl-CoA + H(+) = 3-oxobutanoyl-[ACP] + CO2 + CoA [RHEA:12080]
  2-methylpropanoyl-CoA + malonyl-[ACP] + H(+) = 4-methyl-3-oxopentanoyl-[ACP] + CO2 + CoA [RHEA:42268]
  3-methylbutanoyl-CoA + malonyl-[ACP] + H(+) = 5-methyl-3-oxohexanoyl-[ACP] + CO2 + CoA [RHEA:42272]
  (2S)-2-methylbutanoyl-CoA + malonyl-[ACP] + H(+) = (4S)-4-methyl-3-oxohexanoyl-[ACP] + CO2 + CoA [RHEA:42276]
Member: 3-oxoacyl-[acyl-carrier-protein] reductase (EC 1.1.1.100). Genes: fabG (CHY_1447, Q3AC55)
  a (3R)-hydroxyacyl-[ACP] + NADP(+) = a 3-oxoacyl-[ACP] + NADPH + H(+) [RHEA:17397]
Member: beta-ketoacyl-[acyl-carrier-protein] synthase I (EC 2.3.1.41); beta-ketoacyl-[acyl-carrier-protein] synthase II (EC 2.3.1.179). Genes: fabF (CHY_1445, Q3AC57)
  a fatty acyl-[ACP] + malonyl-[ACP] + H(+) = a 3-oxoacyl-[ACP] + holo-[ACP] + CO2 [RHEA:22836]
  (9Z)-hexadecenoyl-[ACP] + malonyl-[ACP] + H(+) = 3-oxo-(11Z)-octadecenoyl-[ACP] + holo-[ACP] + CO2 [RHEA:55040]
Other members. Genes: oadA (CHY_1999, Q3AAL6)
